Organism: Verrucosispora sioxanthis. Proteins placed by automatic annotation (unreviewed entries).

Sub-pathway: carbamoyl phosphate from L-arginine
Step 1 of 2: arginine deiminase (EC 3.5.3.6). Genes: arcA (ENC19_21070, A0A6M1L9K7)
  L-arginine + H2O = L-citrulline + NH4(+) [RHEA:19597]

Pathway: L-arginine degradation via ADI pathway (amino-acid degradation) in Verrucosispora sioxanthis.
